Guanine degradation in Vreelandella zhuhanensis

Class: Purine metabolism. Proteins placed by automatic annotation (unreviewed entries).

Sub-pathway: xanthine from guanine
Step 1 of 1: guanine deaminase (EC 3.5.4.3). Genes: guaD (GPM19_00225, A0A7X3GXD2)
  guanine + H2O + H(+) = xanthine + NH4(+) [RHEA:14665]
